Bile acid biosynthesis in Bagarius yarrelli

Class: Lipid metabolism. Proteins placed by automatic annotation (unreviewed entries).

Other members. Genes: Baya_15402 (A0A556VBF6)
